Organism: Spirodela polyrhiza
Source: MapMan bin assignment (MapMan store resource 545)

Genes assigned to this bin (2):
- spipo18g0035100
- spipo18g0035200

MapMan bin: RNA biosynthesis > RNA polymerase II-dependent transcription > transcription elongation > ELONGATOR transcription elongation complex > component ELP5
Identifier: 15.3.5.2.5
Parent bin: RNA biosynthesis > RNA polymerase II-dependent transcription > transcription elongation > ELONGATOR transcription elongation complex
